EMBL GEMs Erythrobacter marinus KCTC 23554: Arginine and proline metabolism
Organism: Erythrobacter marinus KCTC 23554
27 reactions and 23 genes.
The model file names no subsystems; reactions are grouped by the subsystem or pathway that their identifiers have in BiGG, VMH, KEGG or MetaCyc, so a group may be only a fragment of its pathway.

- N2-Acetyl-L-ornithine + H2O → Acetate + Ornithine in the cytosol. Acetylornithine deacetylase (EC 3.5.1.16), encoded by WP_047094205.1.
- Carbamoyl phosphate + Ornithine ⇌ L-Citrulline + H+ + Phosphate in the cytosol. Ornithine carbamoyltransferase (EC 2.1.3.3), encoded by WP_047092715.1.
- L-Aspartate + ATP + L-Citrulline → AMP + N(omega)-(L-Arginino)succinate + H+ + Diphosphate in the cytosol. Argininosuccinate synthase (EC 6.3.4.5), encoded by WP_047093398.1.
- N(omega)-(L-Arginino)succinate ⇌ L-Arginine + Fumarate in the cytosol. Argininosuccinate lyase (EC 4.3.2.1), encoded by WP_047093848.1.
- L-Arginine + Succinyl-CoA → CoA + H+ + N2-Succinyl-L-arginine in the cytosol. Arginine succinyltransferase (EC 2.3.1.109), encoded by WP_047094206.1.
- 2 H+ + 2 H2O + N2-Succinyl-L-arginine → CO2 + 2 Ammonium + N2-Succinyl-L-ornithine in the cytosol. Succinylarginine dihydrolase (EC 3.5.3.23), encoded by WP_047092714.1 or WP_047094298.1.
- 2-Oxoglutarate + N2-Succinyl-L-ornithine → L-Glutamate + N2-Succinyl-L-glutamate 5-semialdehyde in the cytosol. Succinylornithine transaminase (EC 2.6.1.81), encoded by WP_047092714.1 or WP_047094298.1.
- Acetyl-CoA + L-Glutamate → N-Acetyl-L-glutamate + CoA + H+ in the cytosol. N-acetylglutamate synthase (EC 2.3.1.1), encoded by WP_047094621.1.
- N-Acetyl-L-glutamate + ATP → N-Acetyl-L-glutamyl 5-phosphate + ADP in the cytosol. Acetylglutamate kinase (EC 2.7.2.8), encoded by WP_047093085.1.
- N-Acetyl-L-glutamate 5-semialdehyde + NADP+ + Phosphate ⇌ N-Acetyl-L-glutamyl 5-phosphate + H+ + NADPH in the cytosol. N-acetyl-g-glutamyl-phosphate reductase (EC 1.2.1.38), encoded by WP_047092093.1.
- N2-Acetyl-L-ornithine + 2-Oxoglutarate ⇌ N-Acetyl-L-glutamate 5-semialdehyde + L-Glutamate in the cytosol. Acetylornithine transaminase (EC 2.6.1.11), encoded by WP_047092714.1.
- N-Acetyl-L-glutamate 5-semialdehyde + H2O → Acetate + L-Glutamate 5-semialdehyde in the cytosol. N-acetylornithine deacetylase, encoded by WP_047094205.1.
- L-Glutamate 5-semialdehyde → 1-Pyrroline-5-carboxylate + H+ + H2O in the cytosol. L-glutamate 5-semialdehyde dehydratase (spontaneous), spontaneous (no gene).
- 1-Pyrroline-5-carboxylate + 2 H2O + NAD+ → L-Glutamate + H+ + NADH in the cytosol. 1-pyrroline-5-carboxylate dehydrogenase (EC 1.5.1.12), encoded by WP_082126300.1.
- ATP + L-Glutamate → ADP + L-Glutamate 5-phosphate in the cytosol. Glutamate 5-kinase (EC 2.7.2.11), encoded by WP_047092974.1.
- L-Glutamate 5-phosphate + H+ + NADPH → L-Glutamate 5-semialdehyde + NADP+ + Phosphate in the cytosol. Glutamate-5-semialdehyde dehydrogenase (EC 1.2.1.41), encoded by WP_047092636.1.
- 1-Pyrroline-5-carboxylate + 2 H+ + NADPH → NADP+ + L-Proline in the cytosol. Pyrroline-5-carboxylate reductase (EC 1.5.1.2), encoded by WP_047092067.1.
- FAD + L-Proline → 1-Pyrroline-5-carboxylate + FADH2 + H+ in the cytosol. Proline dehydrogenase (EC 1.5.99.8), encoded by WP_082126300.1.
- 1-Pyrroline-5-carboxylate + 2 H+ + NADH → NAD+ + L-Proline in the cytosol. Pyrroline-5-carboxylate reductase(nadh) (EC 1.5.99.8), encoded by WP_047092067.1.
- H2O + NAD+ + N2-Succinyl-L-glutamate 5-semialdehyde → 2 H+ + NADH + N2-Succinyl-L-glutamate in the cytosol. Succinylglutamic semialdehyde dehydrogenase (EC 1.2.1.71), encoded by WP_047093279.1.
- H2O + N2-Succinyl-L-glutamate → L-Glutamate + Succinate in the cytosol. Succinylglutamate desuccinylase (EC 3.5.1.96), no gene assigned.
- H+ + Ornithine → CO2 + Putrescine in the cytosol. Ornithine Decarboxylase (EC 4.1.1.17), encoded by WP_047093974.1.
- 2-Oxoglutarate + Ornithine → L-Glutamate + L-Glutamate 5-semialdehyde in the cytosol. Ornithine transaminase (EC 2.6.1.13), encoded by WP_047092714.1.
- H2O + L-Prolinylglycine → Glycine + L-Proline in the cytosol. Aminopeptidase (pro-gly), encoded by WP_047092092.1 or WP_047092676.1 or WP_047094200.1.
- 2 ATP + L-Glutamine + H2O + Bicarbonate → 2 ADP + Carbamoyl phosphate + L-Glutamate + 2 H+ + Phosphate in the cytosol. Carbamoyl-phosphate synthase (glutamine-hydrolysing) (EC 6.3.5.5), encoded by WP_047093634.1 or WP_047093636.1 or (WP_047093634.1 and WP_047093636.1).
- H2O + NAD+ + Succinic semialdehyde → 2 H+ + NADH + Succinate in the cytosol. Succinate-semialdehyde dehydrogenase (NAD) (EC 1.2.1.24), encoded by WP_047092763.1 or WP_047092826.1.
- H2O + NADP+ + Succinic semialdehyde → 2 H+ + NADPH + Succinate in the cytosol. Succinate-semialdehyde dehydrogenase (NADP) (EC 1.2.1.79), encoded by WP_047092763.1 or WP_047092826.1.